L-methionine biosynthesis via salvage pathway in Prevotella veroralis F0319

Class: Amino-acid biosynthesis. Proteins placed by automatic annotation (unreviewed entries).

Other members. Genes: mtnN (HMPREF0973_02151, C9MQY4)
